Organism: Secundilactobacillus paracollinoides. Proteins placed by automatic annotation (unreviewed entries).

Sub-pathway: phenylpyruvate from prephenate
Step 1 of 1: prephenate dehydratase (EC 4.2.1.51). Genes: AYR63_06795 (A0A1B2IXU2)
  prephenate + H(+) = 3-phenylpyruvate + CO2 + H2O [RHEA:21648]

Pathway: L-phenylalanine biosynthesis (amino-acid biosynthesis) in Secundilactobacillus paracollinoides.
